Carnitine biosynthesis in Lophotis ruficrista

Class: Amine and polyamine biosynthesis. Proteins placed by automatic annotation (unreviewed entries).

Member: trimethyllysine dioxygenase (EC 1.14.11.8). Genes: Tmlhe (LOPRUF_R03278, A0A7K8K0X4)
  N(6),N(6),N(6)-trimethyl-L-lysine + 2-oxoglutarate + O2 = (3S)-3-hydroxy-N(6),N(6),N(6)-trimethyl-L-lysine + succinate + CO2 [RHEA:14181]
